One subsystem of EMBL GEMs Corynebacterium testudinoris DSM 44614, a genome-scale metabolic model of Corynebacterium testudinoris DSM 44614: 9 reactions and 11 genes.
The model file names no subsystems; reactions are grouped by the subsystem or pathway that their identifiers have in BiGG, VMH, KEGG or MetaCyc, so a group may be only a fragment of its pathway.

1. D-serine dehydrogenase
   Nicotinamide adenine dinucleotide phosphate + D-Serine <=> 2-Aminomalonate semialdehyde + H+ + Nicotinamide adenine dinucleotide phosphate - reduced  (cytosol)
   Genes: WP_047252092.1 or WP_047253666.1

2. L-serine dehydrogenase, EC 1.1.1.276
   Nicotinamide adenine dinucleotide phosphate + L-Serine <=> 2-Aminomalonate semialdehyde + H+ + Nicotinamide adenine dinucleotide phosphate - reduced  (cytosol)
   Genes: WP_047252092.1 or WP_047253666.1

3. Glycerate kinase, EC 2.7.1.31
   ATP + (R)-Glycerate => D-Glycerate 2-phosphate + ADP + H+  (cytosol)
   Genes: WP_047253641.1

4. Phosphoglycerate dehydrogenase, EC 1.1.1.95
   3-Phospho-D-glycerate + Nicotinamide adenine dinucleotide => 3-Phosphohydroxypyruvate + H+ + Nicotinamide adenine dinucleotide - reduced  (cytosol)
   Genes: WP_047252915.1

5. Phosphoserine transaminase, EC 2.6.1.52
   3-Phosphohydroxypyruvate + L-Glutamate => 2-Oxoglutarate + O-Phospho-L-serine  (cytosol)
   Genes: WP_047252562.1

6. Phosphoserine phosphatase (L-serine), EC 3.1.3.3
   H2O + O-Phospho-L-serine => Phosphate + L-Serine  (cytosol)
   Genes: WP_047252251.1 or WP_047253111.1 or WP_047253716.1

7. Glycine hydroxymethyltransferase, reversible, EC 2.1.2.1
   L-Serine + 5,6,7,8-Tetrahydrofolate <=> Glycine + H2O + 5,10-Methylenetetrahydrofolate  (cytosol)
   Genes: WP_047252699.1

8. L-serine deaminase, EC 4.3.1.19
   L-Serine => Ammonium + Pyruvate  (cytosol)
   Genes: WP_047253184.1

9. L-threonine dehydrogenase, EC 1.1.1.103
   Nicotinamide adenine dinucleotide + L-Threonine => L-2-Amino-3-oxobutanoate + H+ + Nicotinamide adenine dinucleotide - reduced  (cytosol)
   Genes: WP_083985727.1

Genes: WP_047252092.1, WP_047253666.1, WP_047252699.1, WP_047253641.1, WP_047252915.1, WP_047252562.1, WP_047252251.1, WP_047253111.1, WP_047253716.1, WP_047253184.1, WP_083985727.1

Subsystem: Glycine and Serine Metabolism